Aqcoe6G092100 targets
Aquilegia coerulea, PlantRegMap

Method: promoter scan with the factor's binding motif, no further support

Genes with the motif in their promoter (413):
Aqcoe1G076600, Aqcoe3G369400, Aqcoe2G172400, Aqcoe2G073000, Aqcoe6G122400, Aqcoe7G129900, Aqcoe7G093400, Aqcoe0143s0002, Aqcoe5G227900, Aqcoe2G118000, Aqcoe1G005500, Aqcoe7G203200, Aqcoe7G073900, Aqcoe1G448700, Aqcoe2G410200, Aqcoe6G125800, Aqcoe1G244300, Aqcoe6G064500, Aqcoe3G341700, Aqcoe7G211300, Aqcoe2G280700, Aqcoe3G443900, Aqcoe3G119700, Aqcoe2G003200, Aqcoe4G065800,
Aqcoe2G219800, Aqcoe5G018400, Aqcoe6G125900, Aqcoe3G016000, Aqcoe2G407200, Aqcoe3G282600, Aqcoe1G445500, Aqcoe3G375200, Aqcoe1G146900, Aqcoe1G139900, Aqcoe2G181100, Aqcoe4G185500, Aqcoe2G058400, Aqcoe4G283800, Aqcoe3G329200, Aqcoe2G165400, Aqcoe4G273400, Aqcoe4G085900, Aqcoe3G344900, Aqcoe4G161500, Aqcoe7G216600, Aqcoe5G136100, Aqcoe6G307300, Aqcoe7G044700, Aqcoe2G206600,
Aqcoe5G326900, Aqcoe4G263100, Aqcoe1G298100, Aqcoe0127s0001, Aqcoe5G325400, Aqcoe5G168000, Aqcoe2G238700, Aqcoe1G043300, Aqcoe2G373600, Aqcoe2G193300, Aqcoe4G063200, Aqcoe1G411300, Aqcoe3G411400, Aqcoe5G056700, Aqcoe7G435600, Aqcoe2G400600, Aqcoe1G245200, Aqcoe2G357000, Aqcoe5G093600, Aqcoe4G181600, Aqcoe5G029900, Aqcoe0175s0001, Aqcoe3G003000, Aqcoe3G059800, Aqcoe1G131800,
Aqcoe7G289200, Aqcoe7G253200, Aqcoe4G293900, Aqcoe2G421500, Aqcoe2G122500, Aqcoe6G185100, Aqcoe2G233400, Aqcoe5G215200, Aqcoe4G059900, Aqcoe4G189100, Aqcoe7G069500, Aqcoe4G312900, Aqcoe5G114700, Aqcoe5G370200, Aqcoe1G489000, Aqcoe4G042200, Aqcoe2G260100, Aqcoe3G259100, Aqcoe5G008600, Aqcoe6G065100, Aqcoe5G456800, Aqcoe1G485500, Aqcoe2G329800, Aqcoe2G282400, Aqcoe5G015400,
Aqcoe2G238800, Aqcoe5G121500, Aqcoe6G190000, Aqcoe5G122000, Aqcoe7G392500, Aqcoe2G105300, Aqcoe5G114800, Aqcoe7G138100, Aqcoe1G165000, Aqcoe7G142600, Aqcoe1G490000, Aqcoe6G219500, Aqcoe5G021200, Aqcoe1G076500, Aqcoe6G036400, Aqcoe3G399800, Aqcoe3G360800, Aqcoe2G415800, Aqcoe3G357000, Aqcoe7G315300, Aqcoe5G151700, Aqcoe6G175500, Aqcoe1G258300, Aqcoe5G334200, Aqcoe5G155000,
Aqcoe7G253500, Aqcoe3G187500, Aqcoe2G031200, Aqcoe4G311300, Aqcoe2G144200, Aqcoe4G066400, Aqcoe6G171800, Aqcoe1G095600, Aqcoe1G252000, Aqcoe5G041600, Aqcoe5G376700, Aqcoe2G393900, Aqcoe4G103200, Aqcoe3G391700, Aqcoe1G070800, Aqcoe5G277000, Aqcoe6G107400, Aqcoe4G254300, Aqcoe1G288600, Aqcoe5G358700, Aqcoe6G221700, Aqcoe7G390800, Aqcoe2G431600, Aqcoe2G119600, Aqcoe7G324500,
Aqcoe1G033800, Aqcoe2G379500, Aqcoe2G284400, Aqcoe1G180700, Aqcoe5G167900, Aqcoe2G036700, Aqcoe3G334300, Aqcoe2G201400, Aqcoe7G024300, Aqcoe2G368500, Aqcoe6G317500, Aqcoe1G300500, Aqcoe2G335000, Aqcoe6G257900, Aqcoe5G382000, Aqcoe5G345700, Aqcoe1G479900, Aqcoe5G443700, Aqcoe1G286000, Aqcoe5G443600, Aqcoe3G368200, Aqcoe2G009300, Aqcoe7G074200, Aqcoe3G175100, Aqcoe6G043700,
Aqcoe2G200000, Aqcoe6G272200, Aqcoe3G094700, Aqcoe3G170900, Aqcoe5G345100, Aqcoe3G091500, Aqcoe1G135400, Aqcoe1G396000, Aqcoe7G176800, Aqcoe5G251600, Aqcoe1G078600, Aqcoe6G215600, Aqcoe5G095400, Aqcoe6G069000, Aqcoe0038s0003, Aqcoe7G324200, Aqcoe6G266000, Aqcoe7G160400, Aqcoe6G044800, Aqcoe3G017800, Aqcoe1G469400, Aqcoe5G376900, Aqcoe1G153000, Aqcoe2G073800, Aqcoe6G260800,
Aqcoe2G375800, Aqcoe2G412000, Aqcoe2G329200, Aqcoe1G159400, Aqcoe5G027400, Aqcoe7G171500, Aqcoe6G222400, Aqcoe2G017700, Aqcoe2G061100, Aqcoe5G215300, Aqcoe7G381500, Aqcoe7G419200, Aqcoe7G076100, Aqcoe6G208600, Aqcoe3G400600, Aqcoe5G203300, Aqcoe5G038600, Aqcoe5G275300, Aqcoe3G031700, Aqcoe7G166800, Aqcoe3G111300, Aqcoe3G410300, Aqcoe3G424600, Aqcoe4G086300, Aqcoe5G080800,
Aqcoe1G461300, Aqcoe1G131900, Aqcoe4G259500, Aqcoe7G056500, Aqcoe4G301600, Aqcoe5G070500, Aqcoe7G148000, Aqcoe5G462100, Aqcoe7G227800, Aqcoe5G362500, Aqcoe3G418600, Aqcoe7G365100, Aqcoe3G017700, Aqcoe7G204100, Aqcoe4G174000, Aqcoe2G063500, Aqcoe4G009900, Aqcoe3G399700, Aqcoe6G112900, Aqcoe2G342800, Aqcoe7G049900, Aqcoe6G201000, Aqcoe5G149000, Aqcoe7G068700, Aqcoe1G338100,
Aqcoe5G132900, Aqcoe4G217600, Aqcoe2G097500, Aqcoe4G130500, Aqcoe6G122500, Aqcoe4G242300, Aqcoe6G019200, Aqcoe4G131000, Aqcoe1G422900, Aqcoe3G078600, Aqcoe7G104500, Aqcoe5G036500, Aqcoe1G028300, Aqcoe3G314000, Aqcoe7G165100, Aqcoe5G056800, Aqcoe6G161400, Aqcoe4G095800, Aqcoe4G276100, Aqcoe4G205400, Aqcoe2G380800, Aqcoe6G098400, Aqcoe4G068100, Aqcoe2G193900, Aqcoe7G006800,
Aqcoe3G184700, Aqcoe1G122600, Aqcoe2G055500, Aqcoe4G287500, Aqcoe5G159900, Aqcoe6G255900, Aqcoe2G306000, Aqcoe4G072500, Aqcoe6G190400, Aqcoe3G007900, Aqcoe7G015800, Aqcoe5G095300, Aqcoe6G278400, Aqcoe3G098700, Aqcoe2G431500, Aqcoe1G268000, Aqcoe2G329900, Aqcoe2G329100, Aqcoe2G159300, Aqcoe5G422700, Aqcoe2G225700, Aqcoe3G412200, Aqcoe3G290700, Aqcoe4G280000, Aqcoe1G212500,
Aqcoe7G435500, Aqcoe5G200800, Aqcoe4G192400, Aqcoe4G108000, Aqcoe1G049100, Aqcoe4G144200, Aqcoe2G065100, Aqcoe1G017700, Aqcoe7G073800, Aqcoe3G359900, Aqcoe2G035300, Aqcoe7G422200, Aqcoe4G169600, Aqcoe7G171300, Aqcoe2G003500, Aqcoe5G313500, Aqcoe1G175200, Aqcoe1G017800, Aqcoe7G173200, Aqcoe7G426100, Aqcoe4G271600, Aqcoe1G005600, Aqcoe2G239400, Aqcoe1G278200, Aqcoe7G181200,
Aqcoe3G426800, Aqcoe6G022000, Aqcoe5G088500, Aqcoe2G039600, Aqcoe7G233500, Aqcoe5G204900, Aqcoe7G226200, Aqcoe4G255300, Aqcoe2G192100, Aqcoe1G101400, Aqcoe7G281200, Aqcoe7G424400, Aqcoe5G183800, Aqcoe6G262700, Aqcoe5G030000, Aqcoe0069s0001, Aqcoe1G234800, Aqcoe1G483200, Aqcoe1G208700, Aqcoe6G265000, Aqcoe5G081600, Aqcoe4G066600, Aqcoe7G024500, Aqcoe5G292800, Aqcoe5G190600,
Aqcoe6G192400, Aqcoe5G281900, Aqcoe1G503800, Aqcoe7G419300, Aqcoe1G247200, Aqcoe4G212400, Aqcoe4G203200, Aqcoe4G302100, Aqcoe4G011800, Aqcoe3G156400, Aqcoe6G028800, Aqcoe7G101800, Aqcoe0978s0001, Aqcoe2G058500, Aqcoe7G319700, Aqcoe7G157200, Aqcoe7G090100, Aqcoe2G214500, Aqcoe1G195700, Aqcoe5G014400, Aqcoe6G325100, Aqcoe5G235900, Aqcoe4G264700, Aqcoe7G396800, Aqcoe1G156800,
Aqcoe7G411100, Aqcoe1G179200, Aqcoe5G446000, Aqcoe7G068600, Aqcoe5G248800, Aqcoe4G043200, Aqcoe5G041500, Aqcoe3G356900, Aqcoe5G186500, Aqcoe2G421700, Aqcoe3G293400, Aqcoe3G365700, Aqcoe2G046900, Aqcoe6G163500, Aqcoe7G193600, Aqcoe5G357500, Aqcoe1G279300, Aqcoe4G100700, Aqcoe5G093700, Aqcoe6G112800, Aqcoe2G410300, Aqcoe3G178900, Aqcoe3G026400, Aqcoe3G415300, Aqcoe1G034600,
Aqcoe7G188300, Aqcoe3G188400, Aqcoe2G165100, Aqcoe1G012000, Aqcoe1G049700, Aqcoe7G094200, Aqcoe7G003400, Aqcoe7G197800, Aqcoe3G424800, Aqcoe3G140800, Aqcoe3G372900, Aqcoe2G168500, Aqcoe6G047700
